A KEGG organism pathway
Organism: Streptomyces niveus (Prokaryotes > Bacteria > Actinomycetota > Streptomyces)
The steps and any description are KEGG's general ones. This genome's genes are matched to them by orthology.

Reaction sequence 1
1. L-Glutamate => 4-Aminobutanoate. L-Glutamate <=> 4-Aminobutanoate + CO2 (R00261, EC 4.1.1.15). Catalysed by glutamate decarboxylase: BBN63_14295.
2. 4-Aminobutanoate <=> Succinate semialdehyde. 4-Aminobutanoate + 2-Oxoglutarate <=> Succinate semialdehyde + L-Glutamate (R01648, EC 2.6.1.19). Catalysed by 4-aminobutyrate aminotransferase: BBN63_05495; 4-aminobutyrate aminotransferase / (S)-3-amino-2-methylpropionate transaminase / 5-aminovalerate transaminase: BBN63_08430.
3. Succinate semialdehyde => Succinate. Succinate semialdehyde + NAD+ + H2O <=> Succinate + NADH + H+ (R00713, EC 1.2.1.16). Catalysed by succinate-semialdehyde dehydrogenase / glutarate-semialdehyde dehydrogenase: gabD2 (BBN63_12520), BBN63_33085. Alternatively: Succinate semialdehyde + NADP+ + H2O <=> Succinate + NADPH + H+ (R00714, EC 1.2.1.16, 1.2.1.79). Catalysed by succinate-semialdehyde dehydrogenase / glutarate-semialdehyde dehydrogenase: gabD2, BBN63_33085.

Further reactions
L-Glutamate <=> Ammonia + 2-Oxoglutarate. L-Glutamate + NAD+ + H2O <=> 2-Oxoglutarate + Ammonia + NADH + H+ (R00243, EC 1.4.1.2, 1.4.1.3). Catalysed by glutamate dehydrogenase (NAD(P)+): BBN63_04335; glutamate dehydrogenase: BBN63_21795.
L-Glutamate <=> Ammonia + 2-Oxoglutarate. L-Glutamate + NADP+ + H2O <=> 2-Oxoglutarate + Ammonia + NADPH + H+ (R00248, EC 1.4.1.13, 1.4.1.3). Catalysed by glutamate dehydrogenase (NAD(P)+): BBN63_04335; glutamate synthase (NADPH) large chain: BBN63_26480; glutamate synthase (NADPH) small chain: gltD (BBN63_26485).
L-Glutamine + 2-Oxoglutarate => L-Glutamate. 2 L-Glutamate + NADP+ <=> L-Glutamine + 2-Oxoglutarate + NADPH + H+ (R00114, EC 1.4.1.13). Catalysed by glutamate synthase (NADPH) large chain: BBN63_26480; glutamate synthase (NADPH) small chain: gltD.
L-Glutamate => L-Glutamine. ATP + L-Glutamate + Ammonia <=> ADP + Orthophosphate + L-Glutamine (R00253, EC 6.3.1.2). Catalysed by glutamine synthetase: BBN63_15995, BBN63_25255, BBN63_25635, BBN63_28545.
L-Glutamine => Ammonia + L-Glutamate. L-Glutamine + H2O <=> L-Glutamate + Ammonia (R00256, EC 3.5.1.2, 6.3.5.5). Catalysed by glutaminase: BBN63_03295; carbamoyl-phosphate synthase large subunit: BBN63_29325; carbamoyl-phosphate synthase small subunit: BBN63_29320; phosphoribosylformylglycinamidine synthase subunit PurQ / glutaminase: BBN63_17930.
L-Glutamine => Carbamoyl phosphate. 2 ATP + L-Glutamine + HCO3- + H2O <=> 2 ADP + Orthophosphate + L-Glutamate + Carbamoyl phosphate (R00575, EC 6.3.5.5). Catalysed by carbamoyl-phosphate synthase large subunit: BBN63_29325; carbamoyl-phosphate synthase small subunit: BBN63_29320.
L-Glutamine => D-Glucosamine 6-phosphate. L-Glutamine + D-Fructose 6-phosphate <=> L-Glutamate + D-Glucosamine 6-phosphate (R00768, EC 2.6.1.16). Catalysed by glutamine---fructose-6-phosphate transaminase (isomerizing): BBN63_12745, BBN63_22785.
L-Glutamine => 5-Phosphoribosylamine. 5-Phosphoribosylamine + Diphosphate + L-Glutamate <=> L-Glutamine + 5-Phospho-alpha-D-ribose 1-diphosphate + H2O (R01072, EC 2.4.2.14). Catalysed by amidophosphoribosyltransferase: BBN63_17950.
(S)-1-Pyrroline-5-carboxylate <=> L-Glutamate. (S)-1-Pyrroline-5-carboxylate + NAD+ + 2 H2O <=> L-Glutamate + NADH + H+ (R00707, EC 1.2.1.88). Catalysed by 1-pyrroline-5-carboxylate dehydrogenase: BBN63_09130.
(S)-1-Pyrroline-5-carboxylate <=> L-Glutamate. (S)-1-Pyrroline-5-carboxylate + NADP+ + 2 H2O <=> L-Glutamate + NADPH + H+ (R00708, EC 1.2.1.88). Catalysed by 1-pyrroline-5-carboxylate dehydrogenase: BBN63_09130.
L-Alanine <=> Pyruvate. L-Alanine + 2-Oxoglutarate <=> Pyruvate + L-Glutamate (R00258, EC 2.6.1.2). Catalysed by alanine-synthesizing transaminase: BBN63_11615.
Pyruvate => L-Alanine. L-Alanine + NAD+ + H2O <=> Pyruvate + Ammonia + NADH + H+ (R00396, EC 1.4.1.1). Catalysed by alanine dehydrogenase: BBN63_27670.
L-Alanine => Pyruvate. L-Alanine + Glyoxylate <=> Pyruvate + Glycine (R00369, EC 2.6.1.44). Catalysed by alanine-glyoxylate transaminase / serine-glyoxylate transaminase / serine-pyruvate transaminase: BBN63_02345.
L-Aspartate <=> Oxaloacetate. L-Aspartate + 2-Oxoglutarate <=> Oxaloacetate + L-Glutamate (R00355, EC 2.6.1.1). Catalysed by aspartate aminotransferase: BBN63_00195, BBN63_13135.
L-Aspartate => Oxaloacetate. L-Aspartate + H2O + Oxygen <=> Oxaloacetate + Ammonia + Hydrogen peroxide (R00357, EC 1.4.3.16). Catalysed by L-aspartate oxidase: BBN63_14140.
L-Aspartate <=> L-Asparagine. ATP + L-Aspartate + L-Glutamine + H2O <=> AMP + Diphosphate + L-Asparagine + L-Glutamate (R00578, EC 6.3.5.4). Catalysed by asparagine synthase (glutamine-hydrolysing): BBN63_17625.
L-Aspartate => N6-(1,2-Dicarboxyethyl)-AMP. GTP + IMP + L-Aspartate <=> GDP + Orthophosphate + N6-(1,2-Dicarboxyethyl)-AMP (R01135, EC 6.3.4.4). Catalysed by adenylosuccinate synthase: BBN63_14970.
N6-(1,2-Dicarboxyethyl)-AMP => Fumarate. N6-(1,2-Dicarboxyethyl)-AMP <=> Fumarate + AMP (R01083, EC 4.3.2.2). Catalysed by adenylosuccinate lyase: BBN63_30460.
L-Aspartate => N-Carbamoyl-L-aspartate. Carbamoyl phosphate + L-Aspartate <=> Orthophosphate + N-Carbamoyl-L-aspartate (R01397, EC 2.1.3.2). Catalysed by aspartate carbamoyltransferase catalytic subunit: BBN63_29305.
L-Aspartate => N-(L-Arginino)succinate. ATP + L-Citrulline + L-Aspartate <=> AMP + Diphosphate + N-(L-Arginino)succinate (R01954, EC 6.3.4.5). Catalysed by argininosuccinate synthase: BBN63_28870.
N-(L-Arginino)succinate => Fumarate. N-(L-Arginino)succinate <=> Fumarate + L-Arginine (R01086, EC 4.3.2.1). Catalysed by argininosuccinate lyase: BBN63_28875.

Name of this pathway: Alanine, aspartate and glutamate metabolism - Streptomyces niveus
KEGG pathway snw00250
Class: Metabolism > Amino acid metabolism

Modules complete in this genome
GABA (gamma-Aminobutyrate) shunt (M00027)
